EMBL GEMs Fructobacillus ficulneus JCM 12225: Murein Biosynthesis
Organism: Fructobacillus ficulneus JCM 12225
3 reactions and 3 genes.
The model file names no subsystems; reactions are grouped by the subsystem or pathway that their identifiers have in BiGG, VMH, KEGG or MetaCyc, so a group may be only a fragment of its pathway.

reaction | equation | compartment | EC | gene rule | PMID
MPTG: Murein polymerizing transglycosylase | 2 Undecaprenyl-diphospho-N-acetylmuramoyl-(N-acetylglucosamine)-L-ala-D-glu-meso-2,6-diaminopimeloyl-D-ala-D-ala [cytosol] -> 2 H+ [cytosol] + 2 Undecaprenyl diphosphate [cytosol] + Two linked disacharide pentapeptide murein units (uncrosslinked, middle of chain) [periplasm] | several | - | WP_061993438.1 | -
MLDCP2App: Murein L,D-carboxypeptidase (murein5p5p) (periplasm) | H2O + Two linked disacharide pentapeptide murein units (uncrosslinked, middle of chain) -> D-Alanyl-D-alanine + Two linked disacharide pentapeptide and tripeptide murein units (uncrosslinked, middle of chain) | periplasm | 3.4.17.13 | - | -
MDDCP5pp: Murein D,D-carboxypeptidase (murein5p3p) (periplasm) | H2O + Two linked disacharide pentapeptide and tripeptide murein units (uncrosslinked, middle of chain) -> D-Alanine + Two linked disacharide tetrapeptide and tripeptide murein units (uncrosslinked, middle of chain) | periplasm | 3.4.16.4 | WP_061993483.1 or WP_083989295.1 | -

Genes: WP_061993483.1, WP_083989295.1, WP_061993438.1